Clusters of the STRING functional association network
Organism: Ixodes scapularis

Leucine-rich repeats, typical (most populated) subfamily, and PDGF/VEGF domain: B7P2D5_IXOSC, B7P403_IXOSC, B7P4N8_IXOSC, B7P6N0_IXOSC, B7P790_IXOSC, B7P8I8_IXOSC, B7PAM2_IXOSC, B7PD71_IXOSC, B7PDA6_IXOSC, B7PDA7_IXOSC, B7PE02_IXOSC, B7PED2_IXOSC, B7PFI4_IXOSC, B7PKH8_IXOSC, B7PKS1_IXOSC, B7PPB9_IXOSC, B7PPN8_IXOSC, B7PQ32_IXOSC, B7PQJ3_IXOSC, B7PRB6_IXOSC, B7PSQ2_IXOSC, B7PSS9_IXOSC, B7PUQ1_IXOSC, B7PUU6_IXOSC, B7PW81_IXOSC, B7PZ63_IXOSC, B7PZN0_IXOSC, B7Q0H1_IXOSC, B7Q162_IXOSC, B7Q2B2_IXOSC, B7Q3N9_IXOSC, B7Q3V3_IXOSC, B7Q453_IXOSC, B7Q539_IXOSC, B7Q6M8_IXOSC, B7Q956_IXOSC, B7QB50_IXOSC, B7QDW4_IXOSC, B7QEK2_IXOSC, B7QEK3_IXOSC, B7QG71_IXOSC, B7QG97_IXOSC, B7QIR8_IXOSC, B7QKZ8_IXOSC
Mixed, incl. Leucine-rich repeats, typical (most populated) subfamily, and PDGF/VEGF domain: B7P2D5_IXOSC, B7P403_IXOSC, B7P4N8_IXOSC, B7P6N0_IXOSC, B7P790_IXOSC, B7P8I8_IXOSC, B7PAM2_IXOSC, B7PDA6_IXOSC, B7PDA7_IXOSC, B7PE02_IXOSC, B7PED2_IXOSC, B7PFI4_IXOSC, B7PKH8_IXOSC, B7PKS1_IXOSC, B7PPB9_IXOSC, B7PPN8_IXOSC, B7PQ32_IXOSC, B7PQJ3_IXOSC, B7PSQ2_IXOSC, B7PUQ1_IXOSC, B7PUU6_IXOSC, B7PW81_IXOSC, B7PZ63_IXOSC, B7PZN0_IXOSC, B7Q162_IXOSC, B7Q2B2_IXOSC, B7Q3N9_IXOSC, B7Q3V3_IXOSC, B7Q453_IXOSC, B7Q539_IXOSC, B7Q6M8_IXOSC, B7Q956_IXOSC, B7QB50_IXOSC, B7QDW4_IXOSC, B7QEK3_IXOSC, B7QG71_IXOSC, B7QG97_IXOSC, B7QIR8_IXOSC, B7QKZ8_IXOSC
Leucine-rich repeats, typical (most populated) subfamily: B7P4N8_IXOSC, B7P8I8_IXOSC, B7PAM2_IXOSC, B7PE02_IXOSC, B7PED2_IXOSC, B7PFI4_IXOSC, B7PQJ3_IXOSC, B7PUQ1_IXOSC, B7PZN0_IXOSC, B7Q2B2_IXOSC, B7Q3N9_IXOSC, B7Q453_IXOSC, B7Q539_IXOSC, B7Q956_IXOSC, B7QB50_IXOSC, B7QEK3_IXOSC, B7QG97_IXOSC
Leucine-rich repeats, typical (most populated) subfamily, and ADP-ribosylglycohydrolase: B7P4N8_IXOSC, B7PE02_IXOSC, B7PED2_IXOSC, B7PFI4_IXOSC, B7PUQ1_IXOSC, B7Q453_IXOSC, B7QEK3_IXOSC
Mixed, incl. Regulation of collagen fibril organization, and Leucine Rich repeat: B7PAM2_IXOSC, B7PQJ3_IXOSC, B7PZN0_IXOSC, B7Q539_IXOSC, B7QG97_IXOSC
Mixed, incl. PDGF/VEGF domain, and Tox-GHH domain: B7P2D5_IXOSC, B7P403_IXOSC, B7P6N0_IXOSC, B7P790_IXOSC, B7PDA6_IXOSC, B7PDA7_IXOSC, B7PKH8_IXOSC, B7PKS1_IXOSC, B7PPB9_IXOSC, B7PSQ2_IXOSC, B7PW81_IXOSC, B7Q162_IXOSC, B7Q6M8_IXOSC, B7QDW4_IXOSC, B7QG71_IXOSC, B7QKZ8_IXOSC
Mixed, incl. Tox-GHH domain, and GAIN domain, N-terminal: B7P2D5_IXOSC, B7P403_IXOSC, B7P6N0_IXOSC, B7P790_IXOSC, B7PDA6_IXOSC, B7PDA7_IXOSC, B7PKH8_IXOSC, B7PPB9_IXOSC, B7PW81_IXOSC, B7QG71_IXOSC, B7QKZ8_IXOSC
Tox-GHH domain, and GCR1-cAMP receptor: B7P2D5_IXOSC, B7P403_IXOSC, B7P6N0_IXOSC, B7P790_IXOSC, B7PKH8_IXOSC, B7PPB9_IXOSC
Caveolin, and Hypotonic response: B7PKK8_IXOSC, B7PQ24_IXOSC, B7PVH4_IXOSC, B7Q0Z4_IXOSC, B7QA28_IXOSC
Mixed, incl. Activation of AMPA receptors, and Cornichon: B7P0Y9_IXOSC, B7P101_IXOSC, B7P6R4_IXOSC, B7P6R5_IXOSC, B7PAS0_IXOSC, B7PB29_IXOSC, B7PB30_IXOSC, B7PRK6_IXOSC, B7PS53_IXOSC, B7Q321_IXOSC, B7Q7G5_IXOSC, B7QAI8_IXOSC
Cornichon, and Activation of AMPA receptors: B7P0Y9_IXOSC, B7PB29_IXOSC, B7PB30_IXOSC, B7PRK6_IXOSC, B7PS53_IXOSC, B7QAI8_IXOSC
Leucine-tRNA ligase, and phenylalanyl-tRNA aminoacylation: B7P4M6_IXOSC, B7P665_IXOSC, B7QAJ4_IXOSC, B7QHR9_IXOSC, B7QLY2_IXOSC
Striated muscle dense body, and Toll - interleukin 1 - resistance: B7PSV5_IXOSC, B7PUU5_IXOSC, B7PUZ1_IXOSC, B7PUZ4_IXOSC, B7Q476_IXOSC, B7QAF7_IXOSC
Mixed, incl. Phosphatase regulator activity, and FAR/SIN/STRIPAK complex: B7P1M3_IXOSC, B7P2D3_IXOSC, B7P6D3_IXOSC, B7P9Y9_IXOSC, B7PA24_IXOSC, B7PB07_IXOSC, B7PBH9_IXOSC, B7PGS8_IXOSC, B7PIM9_IXOSC, B7PIR6_IXOSC, B7PKK3_IXOSC, B7PKV8_IXOSC, B7PL13_IXOSC, B7PLG4_IXOSC, B7PMH2_IXOSC, B7PMU9_IXOSC, B7PMY7_IXOSC, B7PNB7_IXOSC, B7PQ04_IXOSC, B7PQ19_IXOSC, B7PS81_IXOSC, B7PTP1_IXOSC, B7PU96_IXOSC, B7PUT2_IXOSC, B7PVG3_IXOSC, B7PWM0_IXOSC, B7PWP2_IXOSC, B7PYQ6_IXOSC, B7Q057_IXOSC, B7Q1E8_IXOSC, B7Q4A2_IXOSC, B7Q4A3_IXOSC, B7Q4V5_IXOSC, B7Q4V6_IXOSC, B7Q5S4_IXOSC, B7Q8U3_IXOSC, B7Q8Z0_IXOSC, B7QAI9_IXOSC, B7QBK0_IXOSC, B7QDZ0_IXOSC, B7QEH4_IXOSC, B7QFJ1_IXOSC, B7QFJ3_IXOSC, B7QGY5_IXOSC, B7QHD7_IXOSC, B7QHS1_IXOSC, B7QI40_IXOSC, B7QJ83_IXOSC, B7QLS3_IXOSC, B7QLS4_IXOSC, B7QNQ6_IXOSC, B7QNT5_IXOSC
Phosphatase regulator activity, and FAR/SIN/STRIPAK complex: B7P1M3_IXOSC, B7P2D3_IXOSC, B7P6D3_IXOSC, B7P9Y9_IXOSC, B7PA24_IXOSC, B7PBH9_IXOSC, B7PGS8_IXOSC, B7PIM9_IXOSC, B7PIR6_IXOSC, B7PKK3_IXOSC, B7PL13_IXOSC, B7PLG4_IXOSC, B7PMH2_IXOSC, B7PMU9_IXOSC, B7PMY7_IXOSC, B7PNB7_IXOSC, B7PQ04_IXOSC, B7PQ19_IXOSC, B7PS81_IXOSC, B7PTP1_IXOSC, B7PU96_IXOSC, B7PUT2_IXOSC, B7PVG3_IXOSC, B7PWM0_IXOSC, B7PWP2_IXOSC, B7PYQ6_IXOSC, B7Q057_IXOSC, B7Q1E8_IXOSC, B7Q4A2_IXOSC, B7Q4A3_IXOSC, B7Q5S4_IXOSC, B7Q8U3_IXOSC, B7Q8Z0_IXOSC, B7QAI9_IXOSC, B7QDZ0_IXOSC, B7QEH4_IXOSC, B7QFJ1_IXOSC, B7QFJ3_IXOSC, B7QGY5_IXOSC, B7QHD7_IXOSC, B7QHS1_IXOSC, B7QI40_IXOSC, B7QJ83_IXOSC, B7QLS3_IXOSC, B7QLS4_IXOSC, B7QNQ6_IXOSC, B7QNT5_IXOSC
Magnesium-dependent protein serine/threonine phosphatase complex, and FAR/SIN/STRIPAK complex: B7P1M3_IXOSC, B7P2D3_IXOSC, B7P6D3_IXOSC, B7P9Y9_IXOSC, B7PA24_IXOSC, B7PBH9_IXOSC, B7PGS8_IXOSC, B7PIM9_IXOSC, B7PKK3_IXOSC, B7PL13_IXOSC, B7PMH2_IXOSC, B7PMU9_IXOSC, B7PMY7_IXOSC, B7PQ19_IXOSC, B7PS81_IXOSC, B7PU96_IXOSC, B7PUT2_IXOSC, B7PVG3_IXOSC, B7PWM0_IXOSC, B7PWP2_IXOSC, B7PYQ6_IXOSC, B7Q057_IXOSC, B7Q4A2_IXOSC, B7Q4A3_IXOSC, B7Q8U3_IXOSC, B7QAI9_IXOSC, B7QEH4_IXOSC, B7QGY5_IXOSC, B7QHD7_IXOSC, B7QHS1_IXOSC, B7QJ83_IXOSC, B7QLS3_IXOSC, B7QLS4_IXOSC, B7QNQ6_IXOSC, B7QNT5_IXOSC
Magnesium-dependent protein serine/threonine phosphatase complex, and ERKs are inactivated: B7P1M3_IXOSC, B7P2D3_IXOSC, B7P9Y9_IXOSC, B7PA24_IXOSC, B7PBH9_IXOSC, B7PL13_IXOSC, B7PMH2_IXOSC, B7PMU9_IXOSC, B7PMY7_IXOSC, B7PQ19_IXOSC, B7PU96_IXOSC, B7PVG3_IXOSC, B7PWM0_IXOSC, B7PWP2_IXOSC, B7Q8U3_IXOSC, B7QEH4_IXOSC, B7QGY5_IXOSC, B7QHD7_IXOSC, B7QHS1_IXOSC, B7QLS3_IXOSC, B7QLS4_IXOSC, B7QNQ6_IXOSC, B7QNT5_IXOSC
Magnesium-dependent protein serine/threonine phosphatase complex: B7P2D3_IXOSC, B7PA24_IXOSC, B7PBH9_IXOSC, B7PL13_IXOSC, B7PMH2_IXOSC, B7PMY7_IXOSC, B7PQ19_IXOSC, B7PU96_IXOSC, B7PVG3_IXOSC, B7PWM0_IXOSC, B7QGY5_IXOSC, B7QHD7_IXOSC, B7QHS1_IXOSC, B7QLS4_IXOSC, B7QNQ6_IXOSC, B7QNT5_IXOSC
PTPA superfamily, and Protein phosphatase 4 complex: B7PL13_IXOSC, B7PMH2_IXOSC, B7QHD7_IXOSC, B7QHS1_IXOSC, B7QNQ6_IXOSC
Protein phosphatase type 2A complex: B7PA24_IXOSC, B7PMY7_IXOSC, B7PU96_IXOSC, B7PWM0_IXOSC, B7QGY5_IXOSC
FAR/SIN/STRIPAK complex, and Trachea morphogenesis: B7P6D3_IXOSC, B7PGS8_IXOSC, B7PIM9_IXOSC, B7PKK3_IXOSC, B7PS81_IXOSC, B7PUT2_IXOSC, B7PYQ6_IXOSC, B7Q057_IXOSC, B7Q4A2_IXOSC, B7Q4A3_IXOSC, B7QAI9_IXOSC, B7QJ83_IXOSC
FAR/SIN/STRIPAK complex: B7P6D3_IXOSC, B7PKK3_IXOSC, B7PS81_IXOSC, B7PUT2_IXOSC, B7QAI9_IXOSC
Protein serine/threonine phosphatase inhibitor activity, and Protein phosphatase 2A homologues, catalytic domain.: B7PIR6_IXOSC, B7PLG4_IXOSC, B7PNB7_IXOSC, B7PQ04_IXOSC, B7PTP1_IXOSC, B7Q1E8_IXOSC, B7Q8Z0_IXOSC, B7QDZ0_IXOSC, B7QFJ3_IXOSC, B7QI40_IXOSC
Protein serine/threonine phosphatase inhibitor activity, and Protein phosphatase 2A homologues, catalytic domain.: B7PNB7_IXOSC, B7PTP1_IXOSC, B7QDZ0_IXOSC, B7QFJ3_IXOSC, B7QI40_IXOSC
Negative regulation of histone H3-K9 acetylation, and PPP domain: B7PB07_IXOSC, B7PKV8_IXOSC, B7Q4V5_IXOSC, B7Q4V6_IXOSC, B7QBK0_IXOSC
Basement membrane, and Initiation of Nuclear Envelope (NE) Reformation: B7P1Z2_IXOSC, B7P2Q4_IXOSC, B7P3A8_IXOSC, B7P5D7_IXOSC, B7P9A1_IXOSC, B7PD92_IXOSC, B7PE76_IXOSC, B7PEE7_IXOSC, B7PN44_IXOSC, B7PN45_IXOSC, B7PP03_IXOSC, B7PQK7_IXOSC, B7PRZ6_IXOSC, B7PT17_IXOSC, B7PV51_IXOSC, B7PV52_IXOSC, B7Q1H6_IXOSC, B7Q200_IXOSC, B7Q201_IXOSC, B7Q2R1_IXOSC, B7Q6T7_IXOSC, B7Q7X5_IXOSC, B7Q7X6_IXOSC, B7Q9Y6_IXOSC, B7QAB8_IXOSC, B7QBE5_IXOSC, B7QHE0_IXOSC, B7QJQ0_IXOSC, B7QLD9_IXOSC, B7QNH3_IXOSC
ECM-receptor interaction, and Laminin G domain: B7PE76_IXOSC, B7PEE7_IXOSC, B7PN44_IXOSC, B7PN45_IXOSC, B7PP03_IXOSC, B7PQK7_IXOSC, B7Q1H6_IXOSC, B7Q200_IXOSC, B7Q201_IXOSC, B7Q2R1_IXOSC, B7Q7X5_IXOSC, B7Q7X6_IXOSC, B7QBE5_IXOSC, B7QHE0_IXOSC, B7QJQ0_IXOSC, B7QLD9_IXOSC
Substrate adhesion-dependent cell spreading: B7PEE7_IXOSC, B7PN44_IXOSC, B7PN45_IXOSC, B7PP03_IXOSC, B7PQK7_IXOSC, B7Q1H6_IXOSC, B7Q7X5_IXOSC, B7Q7X6_IXOSC, B7QHE0_IXOSC, B7QLD9_IXOSC
ECM-receptor interaction: B7PN45_IXOSC, B7PQK7_IXOSC, B7Q1H6_IXOSC, B7QHE0_IXOSC, B7QLD9_IXOSC
Presynaptic periactive zone: B7PEE7_IXOSC, B7PN44_IXOSC, B7PP03_IXOSC, B7Q7X5_IXOSC, B7Q7X6_IXOSC
Laminin G domain, and NIDO domain: B7PE76_IXOSC, B7Q200_IXOSC, B7Q201_IXOSC, B7Q2R1_IXOSC, B7QBE5_IXOSC, B7QJQ0_IXOSC
Initiation of Nuclear Envelope (NE) Reformation, and DNA replication termination: B7P1Z2_IXOSC, B7P2Q4_IXOSC, B7P3A8_IXOSC, B7P5D7_IXOSC, B7P9A1_IXOSC, B7PD92_IXOSC, B7PRZ6_IXOSC, B7PT17_IXOSC, B7Q9Y6_IXOSC, B7QAB8_IXOSC, B7QNH3_IXOSC
Initiation of Nuclear Envelope (NE) Reformation: B7P1Z2_IXOSC, B7P2Q4_IXOSC, B7P3A8_IXOSC, B7P9A1_IXOSC, B7PT17_IXOSC, B7QNH3_IXOSC
SNARE complex, and HOPS complex: B7P3A1_IXOSC, B7P3H7_IXOSC, B7P3J7_IXOSC, B7P4N4_IXOSC, B7P4P6_IXOSC, B7P7A2_IXOSC, B7P7R4_IXOSC, B7P806_IXOSC, B7P912_IXOSC, B7PAI3_IXOSC, B7PDN0_IXOSC, B7PEJ4_IXOSC, B7PEJ5_IXOSC, B7PEU8_IXOSC, B7PFM6_IXOSC, B7PG08_IXOSC, B7PGX4_IXOSC, B7PIZ2_IXOSC, B7PK70_IXOSC, B7PMD8_IXOSC, B7PNB8_IXOSC, B7PPK1_IXOSC, B7PQ25_IXOSC, B7PRM4_IXOSC, B7PUU3_IXOSC, B7PXC5_IXOSC, B7Q0A3_IXOSC, B7Q3V7_IXOSC, B7Q4E3_IXOSC, B7Q4L4_IXOSC, B7Q594_IXOSC, B7Q5P5_IXOSC, B7Q6L4_IXOSC, B7Q6R8_IXOSC, B7Q881_IXOSC, B7Q887_IXOSC, B7Q888_IXOSC, B7Q8K7_IXOSC, B7QCV6_IXOSC, B7QDD3_IXOSC, B7QE60_IXOSC, B7QGU6_IXOSC, B7QGY1_IXOSC, B7QHE2_IXOSC, B7QIB3_IXOSC, B7QIB5_IXOSC, B7QKL3_IXOSC, B7QLB4_IXOSC, B7QLV2_IXOSC, B7QM02_IXOSC, B7QMM5_IXOSC, B7QNW0_IXOSC
SNAP receptor activity, and Dsl1/NZR complex: B7P3A1_IXOSC, B7P3H7_IXOSC, B7P3J7_IXOSC, B7P4P6_IXOSC, B7P7A2_IXOSC, B7P7R4_IXOSC, B7P806_IXOSC, B7P912_IXOSC, B7PDN0_IXOSC, B7PFM6_IXOSC, B7PG08_IXOSC, B7PGX4_IXOSC, B7PNB8_IXOSC, B7PQ25_IXOSC, B7PRM4_IXOSC, B7PUU3_IXOSC, B7PXC5_IXOSC, B7Q3V7_IXOSC, B7Q4L4_IXOSC, B7Q6R8_IXOSC, B7Q881_IXOSC, B7Q887_IXOSC, B7Q888_IXOSC, B7QCV6_IXOSC, B7QE60_IXOSC, B7QGU6_IXOSC, B7QGY1_IXOSC, B7QIB3_IXOSC, B7QIB5_IXOSC, B7QKL3_IXOSC, B7QLB4_IXOSC, B7QM02_IXOSC, B7QMM5_IXOSC, B7QNW0_IXOSC
SNAP receptor activity, and NSF attachment protein: B7P3A1_IXOSC, B7P3H7_IXOSC, B7P3J7_IXOSC, B7P4P6_IXOSC, B7P7A2_IXOSC, B7P7R4_IXOSC, B7P806_IXOSC, B7P912_IXOSC, B7PDN0_IXOSC, B7PG08_IXOSC, B7PGX4_IXOSC, B7PNB8_IXOSC, B7PRM4_IXOSC, B7PXC5_IXOSC, B7Q4L4_IXOSC, B7Q6R8_IXOSC, B7QCV6_IXOSC, B7QE60_IXOSC, B7QGU6_IXOSC, B7QIB5_IXOSC, B7QMM5_IXOSC, B7QNW0_IXOSC
SNARE interactions in vesicular transport, and NSF attachment protein: B7P3H7_IXOSC, B7P4P6_IXOSC, B7P7A2_IXOSC, B7PDN0_IXOSC, B7PGX4_IXOSC, B7PRM4_IXOSC, B7Q4L4_IXOSC, B7Q6R8_IXOSC, B7QCV6_IXOSC, B7QIB5_IXOSC, B7QNW0_IXOSC
SNARE, and NSF attachment protein: B7P4P6_IXOSC, B7P7A2_IXOSC, B7PDN0_IXOSC, B7PGX4_IXOSC, B7QIB5_IXOSC, B7QNW0_IXOSC
SNAP receptor activity: B7P3A1_IXOSC, B7P3J7_IXOSC, B7P806_IXOSC, B7P912_IXOSC, B7PG08_IXOSC, B7PNB8_IXOSC, B7PXC5_IXOSC, B7QE60_IXOSC, B7QGU6_IXOSC, B7QMM5_IXOSC
Vesicle fusion with Golgi apparatus, and SNARE domain: B7P3A1_IXOSC, B7P3J7_IXOSC, B7PXC5_IXOSC, B7QE60_IXOSC, B7QMM5_IXOSC
